# Pentose and glucuronate interconversions - Streptococcus infantarius subsp. infantarius
KEGG pathway sif00040
Organism: Streptococcus infantarius subsp. infantarius (Prokaryotes > Bacteria > Bacilli > Streptococcus)
Projected from a reference pathway through KEGG orthologs, so not all of it need apply to this organism.
Class: Metabolism > Carbohydrate metabolism

## Reactions
* D-Glucose 1-phosphate => UDP-glucose. UTP + D-Glucose 1-phosphate <=> Diphosphate + UDP-glucose (R00289, EC 2.7.7.9). Catalysed by UTP--glucose-1-phosphate uridylyltransferase: galU (Sinf_1835).
* D-Ribulose 5-phosphate <=> D-Xylulose 5-phosphate (R01529, EC 5.1.3.1). Catalysed by ribulose-phosphate 3-epimerase: rpe (Sinf_1713).
